Organism: Megasphaera stantonii. Proteins placed by automatic annotation (unreviewed entries).

Sub-pathway: AMP from IMP
Step 1 of 2: adenylosuccinate synthase (EC 6.3.4.4). Genes: purA (DKB62_07045, A0A346AZP2)
  IMP + L-aspartate + GTP = N(6)-(1,2-dicarboxyethyl)-AMP + GDP + phosphate + 2 H(+) [RHEA:15753]
Step 2 of 2: adenylosuccinate lyase (EC 4.3.2.2). Genes: DKB62_05880 (A0A346AZ37)
  N(6)-(1,2-dicarboxyethyl)-AMP = fumarate + AMP [RHEA:16853]
  (2S)-2-[5-amino-1-(5-phospho-beta-D-ribosyl)imidazole-4-carboxamido]succinate = 5-amino-1-(5-phospho-beta-D-ribosyl)imidazole-4-carboxamide + fumarate [RHEA:23920]

Pathway: AMP biosynthesis via de novo pathway (purine metabolism) in Megasphaera stantonii.
